Protoheme biosynthesis in Ursus americanus

Class: Porphyrin-containing compound metabolism. Proteins placed by automatic annotation (unreviewed entries).

Sub-pathway: protoheme from protoporphyrin-IX
Step 1 of 1: protoporphyrin ferrochelatase (EC 4.98.1.1). Genes: FECH (A0A452Q8X2)
  heme b + 2 H(+) = protoporphyrin IX + Fe(2+) [RHEA:22584]
